MapMan bin: Protein homeostasis > ubiquitin-proteasome system > 26S proteasome > 20S core particle > beta-type components > component beta type-7
Species: Glycine max
Database: MapMan bin assignment (PLAZA 5.0)
Identifier: 19.2.5.1.2.7
Parent bin: Protein homeostasis > ubiquitin-proteasome system > 26S proteasome > 20S core particle > beta-type components

Genes assigned to this bin (2):
- LOC100499795 (20S proteasome beta subunit)
- LOC100527174 (thr-endopeptidase)
